A KEGG organism pathway
Organism: Streptococcus ferus (Prokaryotes > Bacteria > Bacilli > Streptococcus)
Derived from the reference map by orthology, which does not show that the pathway is active here.

Reaction sequence 1:
Step 1: Chorismate => Anthranilate. Chorismate + Ammonia <=> Anthranilate + Pyruvate + H2O (R00985, EC 4.1.3.27). Catalysed by anthranilate synthase component I: trpE (NCTC12278_00492); anthranilate synthase component II: trpG (NCTC12278_00493). Alternatively: Chorismate + L-Glutamine <=> Anthranilate + Pyruvate + L-Glutamate (R00986, EC 4.1.3.27). Catalysed by anthranilate synthase component I: trpE; anthranilate synthase component II: trpG.
Step 2: Anthranilate <=> N-(5-Phospho-D-ribosyl)anthranilate. N-(5-Phospho-D-ribosyl)anthranilate + Diphosphate <=> Anthranilate + 5-Phospho-alpha-D-ribose 1-diphosphate (R01073, EC 2.4.2.18). Catalysed by anthranilate phosphoribosyltransferase: trpD (NCTC12278_00494).
Step 3: N-(5-Phospho-D-ribosyl)anthranilate <=> 1-(2-Carboxyphenylamino)-1-deoxy-D-ribulose 5-phosphate (R03509, EC 5.3.1.24). Catalysed by phosphoribosylanthranilate isomerase: trpF (NCTC12278_00496).
Step 4: 1-(2-Carboxyphenylamino)-1-deoxy-D-ribulose 5-phosphate <=> Indoleglycerol phosphate. 1-(2-Carboxyphenylamino)-1-deoxy-D-ribulose 5-phosphate <=> Indoleglycerol phosphate + CO2 + H2O (R03508, EC 4.1.1.48). Catalysed by indole-3-glycerol phosphate synthase: trpC (NCTC12278_00495).
Step 5: Indoleglycerol phosphate <=> L-Tryptophan. L-Serine + Indoleglycerol phosphate <=> L-Tryptophan + D-Glyceraldehyde 3-phosphate + H2O (R02722, EC 4.2.1.20). Catalysed by tryptophan synthase alpha chain: trpA (NCTC12278_00498); tryptophan synthase beta chain: trpB (NCTC12278_00497).

Reaction sequence 2 (genes listed for only part of it):
Step 1: Phosphoenolpyruvate + D-Erythrose 4-phosphate => 2-Dehydro-3-deoxy-D-arabino-heptonate 7-phosphate. Phosphoenolpyruvate + D-Erythrose 4-phosphate + H2O <=> 2-Dehydro-3-deoxy-D-arabino-heptonate 7-phosphate + Orthophosphate (R01826, EC 2.5.1.54). Catalysed by 3-deoxy-7-phosphoheptulonate synthase: aroF (NCTC12278_01620), aroG (NCTC12278_01621).
Step 2: 2-Dehydro-3-deoxy-D-arabino-heptonate 7-phosphate => 3-Dehydroquinate. 2-Dehydro-3-deoxy-D-arabino-heptonate 7-phosphate <=> 3-Dehydroquinate + Orthophosphate (R03083, EC 4.2.3.4). Catalysed by 3-dehydroquinate synthase: aroB (NCTC12278_01214).
Step 3: 3-Dehydroquinate <=> 3-Dehydroshikimate. 3-Dehydroquinate <=> 3-Dehydroshikimate + H2O (R03084, EC 4.2.1.10). Catalysed by 3-dehydroquinate dehydratase I: aroD (NCTC12278_01216).
Step 4: 3-Dehydroshikimate <=> Shikimate. Reaction R02413. No gene is listed for this step.
Step 5: Shikimate => Shikimate 3-phosphate. ATP + Shikimate <=> ADP + Shikimate 3-phosphate (R02412, EC 2.7.1.71). Catalysed by shikimate kinase: aroK (NCTC12278_01207).
Step 6: Shikimate 3-phosphate <=> 5-O-(1-Carboxyvinyl)-3-phosphoshikimate. Phosphoenolpyruvate + Shikimate 3-phosphate <=> Orthophosphate + 5-O-(1-Carboxyvinyl)-3-phosphoshikimate (R03460, EC 2.5.1.19). Catalysed by 3-phosphoshikimate 1-carboxyvinyltransferase: aroA (NCTC12278_01208).
Step 7: 5-O-(1-Carboxyvinyl)-3-phosphoshikimate => Chorismate. 5-O-(1-Carboxyvinyl)-3-phosphoshikimate <=> Chorismate + Orthophosphate (R01714, EC 4.2.3.5). Catalysed by chorismate synthase: aroC (NCTC12278_01213).

Reaction sequence 3:
Step 1: Chorismate <=> Prephenate (R01715, EC 5.4.99.5). Catalysed by chorismate mutase: aroH (NCTC12278_01259).
Step 2: Prephenate => Phenylpyruvate. Prephenate <=> Phenylpyruvate + H2O + CO2 (R01373, EC 4.2.1.51). Catalysed by prephenate dehydratase: pheA (NCTC12278_01206).
Step 3: Phenylpyruvate <=> L-Phenylalanine. L-Phenylalanine + 2-Oxoglutarate <=> Phenylpyruvate + L-Glutamate (R00694, EC 2.6.1.9). Catalysed by histidinol-phosphate aminotransferase: hisC (NCTC12278_01245).

Reaction sequence 4:
Step 1: Chorismate <=> Prephenate. Reaction R01715 (aroH), as in step 1 of reaction sequence 3.
Step 2: Prephenate <=> 3-(4-Hydroxyphenyl)pyruvate. Prephenate + NAD+ <=> 3-(4-Hydroxyphenyl)pyruvate + CO2 + NADH + H+ (R01728, EC 1.3.1.12). Catalysed by prephenate dehydrogenase: tyrA (NCTC12278_01210).
Step 3: 3-(4-Hydroxyphenyl)pyruvate <=> L-Tyrosine. L-Tyrosine + 2-Oxoglutarate <=> 3-(4-Hydroxyphenyl)pyruvate + L-Glutamate (R00734, EC 2.6.1.9). Catalysed by histidinol-phosphate aminotransferase: hisC.

Further reactions:
* L-Arogenate => L-Phenylalanine. L-Arogenate <=> L-Phenylalanine + H2O + CO2 (R00691, EC 4.2.1.51). Catalysed by prephenate dehydratase: pheA.
* Indoleglycerol phosphate <=> Indole. Indoleglycerol phosphate <=> Indole + D-Glyceraldehyde 3-phosphate (R02340, EC 4.2.1.20). Catalysed by tryptophan synthase alpha chain: trpA; tryptophan synthase beta chain: trpB.
* Indole => L-Tryptophan. L-Serine + Indole <=> L-Tryptophan + H2O (R00674, EC 4.2.1.20). Catalysed by tryptophan synthase alpha chain: trpA; tryptophan synthase beta chain: trpB.

The pathway described above: Phenylalanine, tyrosine and tryptophan biosynthesis - Streptococcus ferus
KEGG pathway sfer00400
Class: Metabolism > Amino acid metabolism

Modules complete in this genome:
* Tryptophan biosynthesis, chorismate => tryptophan (M00023)
